Organism: Gallus gallus

Ligands in cell-cell communication lists:
1. GRP (Gastrin-releasing peptide): listed by ConnectomeDB2025; inferred from the human pair; PMID 11112777, 30840614

Receptor: BRS3